# Phytohormone action > ethylene > perception and signal transduction > receptor regulatory factor (RTE/RTH)

Organism: Miscanthus sinensis
Source: MapMan bin assignment (PLAZA 5.0)

Genes assigned to this bin (6):
- Misin06G240300
- Misin01G047100
- Misin05G258300
- Misin02G031300
- Misin16G215800
- Misin17G217300

Identifier: 11.5.2.2
Parent bin: Phytohormone action > ethylene > perception and signal transduction
